# Arachidonic acid metabolism - Phaseolus vulgaris (common bean)
KEGG pathway pvu00590
Organism: Phaseolus vulgaris (common bean) (Eukaryotes > Plants > Eudicots > Pea family)
The steps and any description are KEGG's general ones. This genome's genes are matched to them by orthology.
Class: Metabolism > Lipid metabolism

## Reactions
* Phosphatidylcholine <=> Arachidonate. Phosphatidylcholine + H2O <=> 1-Acyl-sn-glycero-3-phosphocholine + Arachidonate (R01317, EC 3.1.1.4). Catalysed by secretory phospholipase A2: PLA2-ALPHA (137838193); TAG lipase / steryl ester hydrolase / phospholipase A2 / LPA acyltransferase: 137813992, SDP1-LIKE (137830522).
* Prostaglandin H2 <=> Prostaglandin E2 (R02265, EC 5.3.99.3). Catalysed by microsomal prostaglandin-E synthase 2: 137820450, 137837945.
* Prostaglandin E2 => Prostaglandin F2alpha. Prostaglandin F2alpha + NADP+ <=> Prostaglandin E2 + NADPH + H+ (R02581, EC 1.1.1.184, 1.1.1.189). Catalysed by carbonyl reductase 1: 137806297, 137806540, 137812555.
* Leukotriene A4 => Leukotriene B4. Leukotriene A4 + H2O <=> Leukotriene B4 (R03057, EC 3.3.2.6). Catalysed by leukotriene-A4 hydrolase: 137828049.
* Leukotriene C4 => Leukotriene D4. Leukotriene C4 + H2O <=> Leukotriene D4 + L-Glutamate (R09875, EC 3.4.19.14). Catalysed by gamma-glutamyltranspeptidase / glutathione hydrolase / leukotriene-C4 hydrolase: 137815128, GGT4 (137838157).

## Compounds on the reference map, across all species
Phosphatidylcholine; Arachidonate; Prostaglandin H2; Prostaglandin E2; Prostaglandin F2alpha; Prostaglandin D2; Leukotriene A4; Prostaglandin I2; Leukotriene B4; Leukotriene C4; Thromboxane A2; 20-Hydroxyleukotriene E4; 15-OxoETE; (5Z)-11alpha-Hydroxy-9,15-dioxoprostanoate; (5Z,13E)-11alpha-Hydroxy-9,15-dioxoprost-5,13-dienoate; (15S)-15-Hydroxy-5,8,11-cis-13-trans-eicosatetraenoate; (5Z,13E)-9alpha-Hydroxy-11,15-dioxoprosta-5,13-dienoate; 5(S)-HETE; 8(R)-HPETE; (5Z,13E)-6,9alpha-Epoxy-11alpha-hydroxy-15-oxoprosta-5,13-dienoate; 20-OH-Leukotriene B4; 5(S)-HPETE; 12-Keto-leukotriene B4; 20-COOH-Leukotriene B4; Leukotriene D4; Leukotriene E4; Prostaglandin A2; Prostaglandin B2; Prostaglandin C2; Prostaglandin G2; Prostaglandin J2; Delta-12-Prostaglandin J2; 11-epi-Prostaglandin F2alpha; 15-Keto-prostaglandin F2alpha; 6-Keto-prostaglandin F1alpha; 6-Keto-prostaglandin E1; Thromboxane B2; 11-Dehydro-thromboxane B2; 12(S)-HPETE; 15(S)-HPETE; Lipoxin A4; Lipoxin B4; Leukotriene F4; 9,11,15-Trihydroxy-prosta-5,13-dien-1-oic acid; 15-Deoxy-Delta12,14-PGJ2; 5-OxoETE; 20-HETE; 19(S)-HETE; 5,6-EET; 8,9-EET; 11,12-EET; 14,15-EET; 5,6-DHET; 8,9-DHET; 11,12-DHET; 14,15-DHET; 8(S)-HETE; 12(S)-HETE; 16(R)-HETE; 9(S)-HETE; 11(R)-HETE; 15H-11,12-EETA; 11,12,15-THETA; 2,3-Dinor-8-iso prostaglandin F2alpha; 2,3-Dinor-8-iso prostaglandin F1alpha; 12-OxoETE; Hepoxilin A3; Trioxilin A3; Hepoxilin B3; Trioxilin B3; 12(R)-HPETE; 11H-14,15-EETA; 11,14,15-THETA; 5,6-Epoxytetraene; 11(R)-HPETE; 9(S)-HPETE; 12(R)-HETE; 8(S)-HPETE; 8(R)-HETE

## Related pathways
* Linoleic acid metabolism
